Organism: Paenirhizobium selenitireducens ATCC BAA-1503. Proteins placed by automatic annotation (unreviewed entries).

Member: 3-deoxy-8-phosphooctulonate synthase (EC 2.5.1.55). Genes: kdsA (RHIZ70_2320, A0A376AFM1)
  D-arabinose 5-phosphate + phosphoenolpyruvate + H2O = 3-deoxy-alpha-D-manno-2-octulosonate-8-phosphate + phosphate [RHEA:14053]

Pathway: lipopolysaccharide biosynthesis (bacterial outer membrane biogenesis) in Paenirhizobium selenitireducens ATCC BAA-1503.
